Gut microbiome atlas model msp_0773: Amino sugar and nucleotide sugar metabolism
Organism: unclassified Clostridiales Family XIII. Incertae Sedis (metagenomic species pangenome msp_0773)
8 reactions.
The model file names no subsystems; reactions are grouped by the subsystem or pathway that their identifiers have in BiGG, VMH, KEGG or MetaCyc, so a group may be only a fragment of its pathway.

1. Hexosaminidase, EC 3.2.1.52
   H2O + Chitobiose -> 2 N-Acetyl-D-glucosamine  (cytosol)

2. N-Acyl-D-glucosamine 2-epimerase, EC 5.1.3.8
   N-Acetyl-D-glucosamine <-> N-Acetyl-D-mannosamine  (cytosol)

3. N-Acetyl-D-glucosamine-6-phosphate amidohydrolase, EC 3.5.1.25
   H2O + N-Acetyl-D-glucosamine 6-phosphate -> Acetate + D-Glucosamine phosphate  (cytosol)

4. D-Glucosamine 1-phosphate 1,6-phosphomutase, EC 5.4.2.10, 5.4.2.2
   D-Glucosamine1-phosphate <-> D-Glucosamine phosphate  (cytosol)

5. Acetyl-CoA:D-glucosamine-1-phosphate N-acetyltransferase, EC 2.3.1.157, 2.3.1.4
   Acetyl-CoA + D-Glucosamine1-phosphate -> CoA + H+ + N-Acetyl-D-glucosamine1-phosphate  (cytosol)

6. UTP:N-acetyl-alpha-D-glucosamine-1-phosphate uridylyltransferase, EC 2.7.7.23
   UTP + N-Acetyl-D-glucosamine1-phosphate <-> PPi + UDP-N-acetylglucosamine  (cytosol)

7. Phosphoenolpyruvate:UDP-N-acetyl-D-glucosamine, EC 2.5.1.7
   UDP-N-acetylglucosamine + Phosphoenolpyruvate <-> Phosphate + H+ + UDP-N-acetylglucosamine enolpyruvate  (cytosol)

8. UDP-N-acetylmuramate:NADP+ oxidoreductase, EC 1.1.1.158
   NADPH + H+ + UDP-N-acetylglucosamine enolpyruvate -> NADP + UDP-MurNAc  (cytosol)